Naphthalene degradation in Companilactobacillus allii
Subsystem of Lactobacillus sp. WiKim39 strain WiKim39 (Tjmoutinho/Lactobacillus), a genome-scale metabolic model of Companilactobacillus allii. It holds 7 reactions and 4 genes.
The model file names no subsystems; reactions are grouped by the subsystem or pathway that their identifiers have in BiGG, VMH, KEGG or MetaCyc, so a group may be only a fragment of its pathway.

1. rxn04723, EC 1.2.1.-
   H2O + NAD + 3-Methylsalicylaldehyde <=> NADH + 2 H+ + 3-Methylsalicylate  (cytosol)
   Genes: 1847728_._3_._peg_._1510

2. (2-naphthyl)methanol:NAD+ oxidoreductase, EC 1.1.1.1
   NAD + (2-Naphthyl)methanol <=> NADH + H+ + 2-Naphthaldehyde  (cytosol)
   Genes: 1847728_._3_._peg_._1488 or 1847728_._3_._peg_._2084 or 1847728_._3_._peg_._769

3. rxn04737, EC 1.2.1.-
   H2O + NAD + 2-Naphthaldehyde <=> NADH + 2 H+ + 2-Naphthoic acid  (cytosol)
   Genes: 1847728_._3_._peg_._1510

4. salicylaldehyde:NAD+ oxidoreductase, EC 1.2.1.-, 1.2.1.65
   H2O + NAD + Salicylaldehyde <=> NADH + 2 H+ + SALC  (cytosol)
   Genes: 1847728_._3_._peg_._1510

5. 1-hydroxymethylnaphthalene:NAD+ oxidoreductase, EC 1.1.1.1
   NAD + 1-Naphthalenemethanol <=> NADH + H+ + 1-Naphthaldehyde  (cytosol)
   Genes: 1847728_._3_._peg_._1488 or 1847728_._3_._peg_._2084 or 1847728_._3_._peg_._769

6. rxn04727, EC 1.2.1.-
   H2O + NAD + 1-Naphthaldehyde <=> NADH + 2 H+ + 1-Naphthoic acid  (cytosol)
   Genes: 1847728_._3_._peg_._1510

7. rxn04744, EC 1.2.1.-
   H2O + NAD + 4-Hydroxymethylsalicylaldehyde <=> NADH + 2 H+ + 4-Hydroxymethylsalicylate  (cytosol)
   Genes: 1847728_._3_._peg_._1510